Pathway: Chloroalkane and chloroalkene degradation - Spiroplasma litorale
KEGG pathway sll00625
Organism: Spiroplasma litorale (Prokaryotes > Bacteria > Mycoplasmatota > Spiroplasma)
Derived from the reference map by orthology, which does not show that the pathway is active here.
Class: Metabolism > Xenobiotics biodegradation and metabolism

Reactions
- trans-3-Chloro-2-propene-1-ol => trans-3-Chloroallyl aldehyde. trans-3-Chloro-2-propene-1-ol + NAD+ <=> trans-3-Chloroallyl aldehyde + NADH + H+ (R05233, EC 1.1.1.1). Catalysed by acetaldehyde dehydrogenase / alcohol dehydrogenase: adhE (SLITO_v1c00820).
- cis-3-Chloro-2-propene-1-ol => cis-3-Chloroallyl aldehyde. cis-3-Chloro-2-propene-1-ol + NAD+ <=> cis-3-Chloroallyl aldehyde + NADH + H+ (R05234, EC 1.1.1.1). Catalysed by acetaldehyde dehydrogenase / alcohol dehydrogenase: adhE.
